# Vesicle trafficking > exocytic trafficking > Exocyst complex > component SEC10

Organism: Physcomitrium patens
Source: MapMan bin assignment (PLAZA 5.0)

Genes assigned to this bin (3):
- LOC112284892 (exocyst complex component SEC10b)
- LOC112294431 (uncharacterized LOC112294431)
- Pp3c10_23750

Identifier: 22.5.1.6
Parent bin: Vesicle trafficking > exocytic trafficking > Exocyst complex
